EMBL GEMs Mycobacterium chelonae CCUG 47445: genome-scale metabolic model of Mycobacterium chelonae CCUG 47445
Built automatically with CarveMe from the RefSeq genome (Machado et al. 2018, PMID 30192979).

The model has 1429 reactions, 1043 metabolites and 813 genes. Metabolites by compartment: cytosol 767, extracellular space 139, periplasm 137.
The model file names no subsystems; reactions are grouped by the subsystem or pathway that their identifiers have in BiGG, VMH, KEGG or MetaCyc, so a group may be only a fragment of its pathway.

Subsystems (reactions, genes):
- Exchange and demand reactions: 139, 0
- Cofactor and Prosthetic Group Biosynthesis: 124, 114
- Transport, Inner Membrane: 112, 48
- Cell Envelope Biosynthesis: 102, 48
- Glycerophospholipid metabolism: 87, 20
- Transport: 78, 70
- Nucleotide Salvage Pathway: 75, 49
- Alternate Carbon Metabolism: 67, 58
- Membrane Lipid Metabolism: 51, 32
- Transport, Outer Membrane Porin: 41, 0
- Transport, extracellular: 40, 20
- Inorganic Ion Transport and Metabolism: 31, 16
- Arginine and proline metabolism: 24, 28
- Glycolysis / Gluconeogenesis: 22, 27
- Purine and Pyrimidine Biosynthesis: 21, 23
- Methionine Metabolism: 20, 13
- Tyrosine, Tryptophan, and Phenylalanine Metabolism: 20, 21
- Reactions with no subsystem: 19, 11
- Folate Metabolism: 15, 12
- Valine, leucine, and isoleucine metabolism: 14, 12
- Oxidative Phosphorylation: 14, 29
- Citric Acid Cycle: 13, 19
- Threonine and Lysine Metabolism: 13, 18
- Pyruvate metabolism: 12, 13
- Histidine metabolism: 11, 13
- Fatty Acid Metabolism: 11, 9
- Cysteine Metabolism: 10, 15
- Membrane Metabolism: 10, 7
- Redox Metabolism: 9, 12
- Carbohydrates and related molecules: 9, 6
- Nitrogen metabolism: 9, 12
- Glycine and Serine Metabolism: 8, 7
- Phosphate and sulfur: 8, 2
- Pentose phosphate pathway: 8, 8
- Anaplerotic Reactions: 8, 7
- Alanine and Aspartate Metabolism: 7, 9
- Transport, Outer Membrane: 7, 0
- Vitamins and Cofactor Biosynthesis: 6, 4
- Lysine metabolism: 6, 5
- Fatty acid activation: 6, 8
- Aromatic Compounds Degradation, B Ketoadipate pathway: 5, 2
- Lipids: 5, 6
- Murein Recycling: 5, 3
- Sulfur metabolism: 5, 4
- TCA cycle: 4, 6
- Methylglyoxal Metabolism: 4, 6
- Polyprenyl Metabolism: 4, 1
- Valine, leucine and isoleucine degradation: 4, 2
- Glutamate metabolism: 4, 5
- Murein Biosynthesis: 4, 3
- Fatty Acid Degradation: 3, 10
- Amino acids and related molecules: 3, 3
- Nucleotide Metabolism: 3, 3
- Amino Acid Metabolism: 3, 5
- Putative Transporters: 3, 2
- Membrane bioenergetics: 3, 2
- Glyoxylate and dicarboxylate metabolism: 3, 6
- Glycine, serine, alanine, and threonine metabolism: 3, 2
- Propanoate metabolism: 2, 8
- Nucleotides and nucleic acids: 2, 4
- Purine synthesis: 2, 1
- Purine metabolism: 2, 2
- Other Amino Acid Metabolism: 2, 3
- Riboflavin metabolism: 2, 2
- Respiratory chain: 2, 2
- Galactose metabolism: 2, 0
- Glutathione metabolism: 2, 1
- Channel-type facilitator: 2, 4
- Starch and sucrose metabolism: 2, 2
- Biomass and maintenance functions: 2, 3
- Gluconeogenesis: 2, 4
- Respiration: 2, 2
- Cofactor Metabolism: 2, 2
- Aromatic Compound degradation: 2, 1
- Benzoate degradation: 1, 3
- Urea cycle and metabolism of amino groups: 1, 1
- Aminosugars metabolism: 1, 1
- Transport of unknown mechanism: 1, 0
- Thiamine metabolism: 1, 1
- IMP Biosynthesis: 1, 3
- Ubiquinone Biosynthesis: 1, 1
- beta-Alanine metabolism: 1, 0
- Alternate Carbon and Nitrogen source, Amines and Polyamines Metabolism: 1, 0
- Pyrimidine metabolism: 1, 1
- Folate biosynthesis: 1, 0
- UTP/CTP de novo Synthesis: 1, 1
- Methane metabolism: 1, 3
- Photosynthesis: 1, 0
- Glycine, serine and threonine metabolism: 1, 1
- One carbon pool by folate: 1, 1
- Glycerolipid metabolism: 1, 3
- Glyoxylate Metabolism: 1, 1
- Calvin cycle/Pentose phosphate pathway: 1, 1
- Butanoate metabolism: 1, 3
- Tyrosine metabolism: 1, 2
- Terpenoid backbone biosynthesis: 1, 1
- Fructose and mannose metabolism: 1, 1
- Inositol phosphate metabolism: 1, 1
- 1 2 Propanediol Catabolism: 1, 1
- Inositol Metabolism: 1, 1
- Nicotinate and nicotinamide metabolism: 1, 1
- Other: 1, 0
- NAD Metabolism: 1, 0
- Nitrite metabolism: 1, 1
- Central Metabolism: 1, 1
- Photorespiration/Glyoxylate Degredation: 1, 1
- CoA Biosynthesis: 1, 1
- Vitamin B6 metabolism: 1, 2
- Pyridoxine Metabolism: 1, 2
- Nucleotides: 1, 2
- Glycogen and sucrose metabolism: 1, 1
- Oxidoreduction of electron transfer metabolites: 1, 1
- Energy Metabolism: 1, 1
- Cofactor and Prosthetic Group Metabolism: 1, 3
- Tryptophan metabolism: 1, 2
- UREA CYCLE: 1, 3

Biomass reaction Biomass reaction: 0.000215957 10-Formyltetrahydrofolate + 0.497466 L-Alanine + 0.000215957 S-Adenosyl-L-methionine + 0.286451 L-Arginine + 0.233442 L-Asparagine + 0.233442 L-Aspartate + 52.4155 ATP + 0.00504062 Calcium + 0.00504062 Chloride + 0.000557809 Coenzyme A + 9.68419e-05 Co2+ + 0.129292 CTP + 0.000686609 Cu2+ + 0.0886878 L-Cysteine + 0.0253397 DATP + 0.0261638 DCTP + 0.0261638 DGTP + 0.0253397 DTTP + 0.000215957 Flavin adenine dinucleotide oxidized + 0.00650293 Fe2+ + 0.00756142 Fe3+ + 0.254849 L-Glutamine + 0.254849 L-Glutamate + 0.59329 Glycine + 0.208303 GTP + 47.0666 H2O + 0.0917461 L-Histidine + 0.281354 L-Isoleucine + 0.189029 Potassium + 0.436303 L-Leucine + 0.332324 L-Lysine + 0.148832 L-Methionine + 0.00840103 Magnesium + 0.000215957 5,10-Methylenetetrahydrofolate + 0.000669178 Mn2+ + 9.68419e-05 Menaquinol 8 + 0.00177318 Nicotinamide adenine dinucleotide + 0.000432883 Nicotinamide adenine dinucleotide phosphate + 0.179414 L-Phenylalanine + 0.214074 L-Proline + 0.000215957 Pyridoxal 5'-phosphate + 0.000215957 Riboflavin + 0.208977 L-Serine + 0.004201 Sulfate + 0.000215957 5,6,7,8-Tetrahydrofolate + 0.000215957 Thiamine diphosphate + 0.245675 L-Threonine + 0.0550478 L-Tryptophan + 0.133541 L-Tyrosine + 0.0968419 Undecaprenyl-diphospho-N-acetylmuramoyl-(N-acetylglucosamine)-L-ala-D-glu-meso-2,6-diaminopimeloyl-D-ala-D-ala + 0.139553 UTP + 0.409798 L-Valine + 0.000330231 Zinc => 52.2462 ADP + 52.2462 H+ + 52.242 Phosphate + 0.749462 Diphosphate